D-galactose degradation I (Leloir pathway)

Organism: Zea mays HP301
Source: MaizeGDB_E2P2_HP301 E2P2 pathway table (computationally predicted pathway/genome database)

Reactions in order:
1. UDP-α-D-galactose <=> UDP-α-D-glucose (EC 5.1.3.2; UDPGLUCEPIM-RXN)
   enzyme: UDP-glucose 4-epimerase, encoded by Zm00027ab017080, Zm00027ab043020, Zm00027ab098720, Zm00027ab314560, Zm00027ab323850
   follows step 4
2. β-D-galactopyranose => α-D-galactopyranose (EC 5.1.3.3; ALDOSE1EPIM-RXN)
   enzyme: aldose 1-epimerase, encoded by Zm00027ab018580, Zm00027ab064860, Zm00027ab081050, Zm00027ab081060, Zm00027ab081070, Zm00027ab223950, Zm00027ab249650, Zm00027ab430790
3. α-D-galactopyranose + ATP => H+ + α-D-galactose 1-phosphate + ADP (EC 2.7.1.6; GALACTOKIN-RXN)
   enzyme: galactokinase, encoded by Zm00027ab064010
4. UDP-α-D-glucose + α-D-galactose 1-phosphate => UDP-α-D-galactose + α-D-glucopyranose 1-phosphate (EC 2.7.7.12; GALACTURIDYLYLTRANS-RXN)
   no enzyme is linked to this step in the database
   follows step 1
5. α-D-glucopyranose 1-phosphate <=> D-glucopyranose 6-phosphate (EC 5.4.2.2; PHOSPHOGLUCMUT-RXN)
   enzyme: phosphoglucomutase (alpha-D-glucose-1,6-bisphosphate-dependent), encoded by Zm00027ab037860, Zm00027ab055420, Zm00027ab161940, Zm00027ab220170, Zm00027ab271280, Zm00027ab271290, Zm00027ab279620, Zm00027ab279630, Zm00027ab279670, Zm00027ab279690, Zm00027ab279750, Zm00027ab311140, Zm00027ab313630

Genes (27): Zm00027ab017080, Zm00027ab043020, Zm00027ab098720, Zm00027ab314560, Zm00027ab323850, Zm00027ab018580, Zm00027ab064860, Zm00027ab081050, Zm00027ab081060, Zm00027ab081070, Zm00027ab223950, Zm00027ab249650, Zm00027ab430790, Zm00027ab064010, Zm00027ab037860, Zm00027ab055420, Zm00027ab161940, Zm00027ab220170, Zm00027ab271280, Zm00027ab271290, Zm00027ab279620, Zm00027ab279630, Zm00027ab279670, Zm00027ab279690, Zm00027ab279750, Zm00027ab311140, Zm00027ab313630

Identifier: PWY-6317
Synonyms: Leloir pathway
Pathway class: Galactose Degradation
Linked pathways: β-D-galactopyranose -> lactose degradation III; α-D-glucopyranose 1-phosphate -> glucose and glucose-1-phosphate degradation; D-glucopyranose 6-phosphate -> glycolysis I (from glucose 6-phosphate)
Evidence in the reference record: experimental

Summary (from the reference record of this pathway):
Summary from MetaCyc: The enzymes of the Leloir pathway (here named galactose degradation I (Leloir pathway)) catalyze the conversion of D-galactose to the more metabolically versatile D-glucopyranose 6-phosphate. This pathway is required since galactose itself cannot be used for glycolysis directly. In most organisms five enzymes are required to catalyze this conversion: a galactose-1-epimerase, a galactokinase, a galactose-1-phosphate uridylyltransferase, a UDP-glucose 4-epimerase, and a β-phosphoglucomutase. Galactose-1-epimerase participates by producing the galactokinase substrate α-D-galactose from its β-anomer [PMID 8647345]. The only product of this pathway is β-D-glucose 6-phosphate. The other product, UDP-α-D-glucose, is consumed by galactose-1-phosphate uridylyltransferase, forming a cycle. The cycle requires an initial amount of UDP-α-D-glucose, which is produced by EC 2.7.7.9, UTP—glucose-1-phosphate uridylyltransferase. The only difference between this pathway and the one described in D-galactose degradation V (Leloir pathway) is at the end of the pathway. Here α-D-glucose 1-phosphate first mutarotates spontaneously to form β-D-glucose 1-phosphate, which is converted to β-D-glucose 6-phosphate by EC 5.4.2.6, β-phosphoglucomutase. In D-galactose degradation V (Leloir pathway) α-D-glucose 1-phosphate is converted directly to D-glucopyranose 6-phosphate by the action of EC 5.4.2.2, phosphoglucomutase (α-D-glucose-1,6-bisphosphate-dependent) or EC 5.4.2.5, phosphoglucomutase (glucose-cofactor).
